Fatty Acid Metabolism in Streptosporangium subroseum CGMCC 4 2132
Subsystem of EMBL GEMs Streptosporangium subroseum CGMCC 4 2132, a genome-scale metabolic model of Streptosporangium subroseum CGMCC 4 2132. It holds 10 reactions and 7 genes.
The model file names no subsystems; reactions are grouped by the subsystem or pathway that their identifiers have in BiGG, VMH, KEGG or MetaCyc, so a group may be only a fragment of its pathway.

1. Stearoyl CoA desaturase  n C180CoA   n C181CoA (DESAT18), EC 1.14.19.1
   H+ + Nicotinamide adenine dinucleotide phosphate - reduced + O2 + Stearoyl-CoA (n-C18:0CoA) -> 2 H2O + Nicotinamide adenine dinucleotide phosphate + Octadecenoyl-CoA (n-C18:1CoA)  (cytosol)
   Genes: WP_089208096.1

2. FAO10
   ATP + 9 Coenzyme A + 7 Flavin adenine dinucleotide oxidized + 8 H2O + 8 Nicotinamide adenine dinucleotide + Octadecenoate (n-C18:1) -> 9 Acetyl-CoA + AMP + 7 Flavin adenine dinucleotide reduced + 8 H+ + 8 Nicotinamide adenine dinucleotide - reduced + Diphosphate  (cytosol)
   Genes: WP_089207443.1 and WP_089209572.1 and WP_089210211.1 and WP_089211190.1

3. FAO11
   ATP + 8 Coenzyme A + 6 Flavin adenine dinucleotide oxidized + 7 H2O + Hexadecenoate (n-C16:1) + 7 Nicotinamide adenine dinucleotide -> 8 Acetyl-CoA + AMP + 6 Flavin adenine dinucleotide reduced + 7 H+ + 7 Nicotinamide adenine dinucleotide - reduced + Diphosphate  (cytosol)
   Genes: WP_089207443.1 and WP_089209572.1 and WP_089210211.1 and WP_089211190.1

4. Fatty acid oxidation (octadecanoate) (FAO3)
   ATP + 9 Coenzyme A + 8 Flavin adenine dinucleotide oxidized + 8 H2O + 8 Nicotinamide adenine dinucleotide + Octadecanoate (n-C18:0) -> 9 Acetyl-CoA + AMP + 8 Flavin adenine dinucleotide reduced + 8 H+ + 8 Nicotinamide adenine dinucleotide - reduced + Diphosphate  (cytosol)
   Genes: WP_089207443.1 and WP_089209572.1 and WP_089210211.1 and WP_089211190.1

5. Fatty acid synthase  n C140 (FAS140), EC 2.3.1.85
   Dodecanoate (n-C12:0) + 3 H+ + Malonyl-CoA + 2 Nicotinamide adenine dinucleotide phosphate - reduced -> CO2 + Coenzyme A + H2O + 2 Nicotinamide adenine dinucleotide phosphate + Tetradecanoate (n-C14:0)  (cytosol)
   Genes: WP_089207772.1

6. Fatty acid oxidation (tetradecanoate) (FAO1)
   ATP + 7 Coenzyme A + 6 Flavin adenine dinucleotide oxidized + 6 H2O + 6 Nicotinamide adenine dinucleotide + Tetradecanoate (n-C14:0) -> 7 Acetyl-CoA + AMP + 6 Flavin adenine dinucleotide reduced + 6 H+ + 6 Nicotinamide adenine dinucleotide - reduced + Diphosphate  (cytosol)
   Genes: WP_089207443.1 and WP_089209572.1 and WP_089210211.1 and WP_089211190.1

7. FAS200
   3 H+ + Malonyl-CoA + 2 Nicotinamide adenine dinucleotide phosphate - reduced + Octadecanoate (n-C18:0) -> CO2 + Coenzyme A + H2O + 2 Nicotinamide adenine dinucleotide phosphate + Arachidic acid  (cytosol)

8. PLCD
   H2O + Phosphatidyl 1D myo inositol -> 1,2-Diacyl-sn-glycerol (dihexadecanoyl, n-C16:0) + H+ + 1D-myo-Inositol 1-phosphate  (cytosol)
   Genes: WP_089209570.1

9. PLIPA1E160, EC 3.1.1.32
   H2O + Phosphatidylethanolamine (dihexadecanoyl, n-C16:0) -> 2-Acyl-sn-glycero-3-phosphoethanolamine (n-C16:0) + H+ + Hexadecanoate (n-C16:0)  (cytosol)

10. Fatty acid oxidation (n-C16:0) (FAO2)
   ATP + 8 Coenzyme A + 7 Flavin adenine dinucleotide oxidized + 7 H2O + Hexadecanoate (n-C16:0) + 7 Nicotinamide adenine dinucleotide -> 8 Acetyl-CoA + AMP + 7 Flavin adenine dinucleotide reduced + 7 H+ + 7 Nicotinamide adenine dinucleotide - reduced + Diphosphate  (cytosol)
   Genes: WP_089207443.1 and WP_089209572.1 and WP_089210211.1 and WP_089211190.1

Genes: WP_089208096.1, WP_089207443.1, WP_089209572.1, WP_089210211.1, WP_089211190.1, WP_089207772.1, WP_089209570.1